Purine nucleoside salvage in Streptomyces subrutilus

Class: Purine metabolism. Proteins placed by automatic annotation (unreviewed entries).

Member: purine-nucleoside phosphorylase (EC 2.4.2.1). Genes: BGK67_14330 (A0A1E5PS25), CP968_19695 (A0A5P2ULV5)
  a purine D-ribonucleoside + phosphate = a purine nucleobase + alpha-D-ribose 1-phosphate [RHEA:19805]
Member: purine-nucleoside phosphorylase (EC 2.4.2.1). Genes: BGK67_20785 (A0A1E5PVF8), CP968_13035 (A0A5P2UQX6)
  a purine 2'-deoxy-D-ribonucleoside + phosphate = a purine nucleobase + 2-deoxy-alpha-D-ribose 1-phosphate [RHEA:36431]
